EMBL GEMs Intrasporangium calvum DSM 43043: Nucleotide Salvage Pathway
Organism: Intrasporangium calvum DSM 43043
106 reactions and 50 genes.
The model file names no subsystems; reactions are grouped by the subsystem or pathway that their identifiers have in BiGG, VMH, KEGG or MetaCyc, so a group may be only a fragment of its pathway.

1. 2',3'-cyclic-nucleotide phosphodiesterase (UMP) (periplasm), EC 3.1.4.16
   2',3'-Cyclic UMP + H2O -> 3'-UMP + H+  (periplasm)
   Genes: WP_013492144.1

2. 3'-nucleotidase (UMP) (periplasm), EC 3.1.3.6
   3'-UMP + H2O -> Phosphate + Uridine  (periplasm)
   Genes: WP_013492144.1

3. 2',3'-cyclic-nucleotide phosphodiesterase (CMP) (periplasm), EC 3.1.4.16
   2',3'-Cyclic CMP + H2O -> 3'-cmp + H+  (periplasm)
   Genes: WP_013492144.1

4. 3'-nucleotidase (CMP) (periplasm), EC 3.1.3.6
   3'-cmp + H2O -> Cytidine + Phosphate  (periplasm)
   Genes: WP_013492144.1

5. 2',3'-cyclic-nucleotide phosphodiesterase (AMP) (periplasm), EC 3.1.4.16
   2',3'-Cyclic AMP + H2O -> 3'-AMP + H+  (periplasm)
   Genes: WP_013492144.1

6. 3'-nucleotidase (AMP) (periplasm), EC 3.1.3.6
   3'-AMP + H2O -> Adenosine + Phosphate  (periplasm)
   Genes: WP_013492144.1

7. 2',3'-cyclic-nucleotide phosphodiesterase (GMP) (periplasm), EC 3.1.4.16
   2',3'-Cyclic GMP + H2O -> 3'-GMP + H+  (periplasm)
   Genes: WP_013492144.1

8. 3'-nucleotidase (GMP) (periplasm), EC 3.1.3.6
   3'-GMP + H2O -> Guanosine + Phosphate  (periplasm)
   Genes: WP_013492144.1

9. Adenylate kinase, EC 2.7.4.3
   AMP + ATP <-> 2 ADP  (cytosol)
   Genes: WP_013493549.1

10. Adentylate kinase (GTP), EC 2.7.4.4
   AMP + GTP <-> ADP + GDP  (cytosol)
   Genes: WP_013493549.1

11. Adenylate cyclase, EC 4.6.1.1
   ATP -> CAMP + Diphosphate  (cytosol)
   Genes: WP_013490952.1 or WP_013492080.1 or WP_083807858.1

12. 3',5'-cyclic-nucleotide phosphodiesterase, EC 3.1.4.53
   CAMP + H2O -> AMP + H+  (cytosol)
   Genes: WP_013494422.1

13. ATP amine hydrolysis (spontaneous), EC 3.5.4.18
   ATP + H+ + H2O -> ITP + Ammonium  (cytosol)
   Genes: none (spontaneous)

14. Adentylate kinase (ITP)
   AMP + ITP <-> ADP + IDP  (cytosol)
   Genes: WP_013493549.1

15. Nucleoside-triphosphatase (ITP), EC 3.6.1.5
   H2O + ITP -> H+ + IDP + Phosphate  (cytosol)
   Genes: WP_013493353.1

16. Nucleoside triphosphate pyrophosphorylase (itp), EC 3.6.1.8
   H2O + ITP -> H+ + IMP + Diphosphate  (cytosol)
   Genes: WP_013492159.1

17. Cytosine deaminase, EC 3.5.4.1
   Cytosine + H+ + H2O -> Ammonium + Uracil  (cytosol)
   Genes: WP_013491268.1

18. Uracil phosphoribosyltransferase, EC 2.4.2.9
   5-Phospho-alpha-D-ribose 1-diphosphate + Uracil -> Diphosphate + UMP  (cytosol)
   Genes: WP_013491267.1 or WP_013492428.1

19. 5'-nucleotidase (UMP), EC 3.1.3.5
   H2O + UMP -> Phosphate + Uridine  (cytosol)
   Genes: WP_013492144.1 or WP_013493159.1

20. Uridine kinase  ATPUridine, EC 2.7.1.48
   ATP + Uridine -> ADP + H+ + UMP  (cytosol)
   Genes: WP_013492053.1

21. UMP kinase, EC 2.7.4.4
   ATP + UMP <-> ADP + UDP  (cytosol)
   Genes: WP_013491477.1 or WP_013492662.1 or WP_013493091.1

22. Uridine kinase (GTP:Uridine), EC 2.7.1.48
   GTP + Uridine -> GDP + H+ + UMP  (cytosol)
   Genes: WP_013492053.1

23. Cytidylate kinase (CMP), EC 2.7.4.25
   ATP + CMP <-> ADP + CDP  (cytosol)
   Genes: WP_013491477.1 or WP_013492662.1

24. Nucleoside-diphosphate kinase (ATP:CDP), EC 2.7.4.6
   ATP + CDP <-> ADP + CTP  (cytosol)
   Genes: WP_013493033.1

25. Nucleoside-triphosphatase (CTP), EC 3.6.1.5
   CTP + H2O -> CDP + H+ + Phosphate  (cytosol)
   Genes: WP_013493353.1

26. Ribonucleoside-diphosphate reductase (CDP), EC 1.17.4.1
   CDP + Reduced thioredoxin -> DCDP + H2O + Oxidized thioredoxin  (cytosol)
   Genes: WP_013492136.1 or WP_013492273.1 or WP_013494418.1

27. Cytidylate kinase (dCMP), EC 2.7.4.25
   ATP + DCMP <-> ADP + DCDP  (cytosol)
   Genes: WP_013492662.1

28. Nucleoside-diphosphate kinase (ATP:dCDP), EC 2.7.4.6
   ATP + DCDP <-> ADP + DCTP  (cytosol)
   Genes: WP_013493033.1

29. DCTP deaminase, EC 3.5.4.13
   DCTP + H+ + H2O -> DUTP + Ammonium  (cytosol)
   Genes: WP_013491158.1

30. DUTP diphosphatase, EC 3.6.1.23
   DUTP + H2O -> DUMP + H+ + Diphosphate  (cytosol)
   Genes: WP_013491888.1 or WP_013492761.1

31. 5'-nucleotidase (dUMP), EC 3.1.3.89
   DUMP + H2O -> Deoxyuridine + Phosphate  (cytosol)
   Genes: WP_013492144.1 or WP_013493159.1

32. Deoxyuridine kinase (ATP:Deoxyuridine), EC 2.7.1.21
   ATP + Deoxyuridine -> ADP + DUMP + H+  (cytosol)
   Genes: WP_013492768.1

33. Thymidylate synthase, EC 2.1.1.45
   DUMP + 5,10-Methylenetetrahydrofolate -> 7,8-Dihydrofolate + DTMP  (cytosol)
   Genes: WP_013493009.1 or WP_013494176.1

34. DTMP kinase, EC 2.7.4.9
   ATP + DTMP <-> ADP + DTDP  (cytosol)
   Genes: WP_013491438.1

35. Nucleoside-diphosphate kinase (ATP:dTDP), EC 2.7.4.6
   ATP + DTDP <-> ADP + DTTP  (cytosol)
   Genes: WP_013493033.1

36. Nucleoside triphosphate pyrophosphorylase (dttp), EC 3.6.1.19
   DTTP + H2O -> DTMP + H+ + Diphosphate  (cytosol)
   Genes: WP_013491773.1 or WP_013491888.1

37. 5'-nucleotidase (dTMP), EC 3.1.3.89
   DTMP + H2O -> Phosphate + Thymidine  (cytosol)
   Genes: WP_013492144.1 or WP_013493159.1

38. Thymidine kinase (ATP:thymidine), EC 2.7.1.21
   ATP + Thymidine -> ADP + DTMP + H+  (cytosol)
   Genes: WP_013492768.1

39. Thymidine phosphorylase, EC 2.4.2.4
   Phosphate + Thymidine <-> 2-Deoxy-D-ribose 1-phosphate + Thymine  (cytosol)
   Genes: WP_041307324.1

40. Purine-nucleoside phosphorylase (Deoxyadenosine), EC 2.4.2.1
   Deoxyadenosine + Phosphate <-> 2-Deoxy-D-ribose 1-phosphate + Adenine  (cytosol)
   Genes: WP_013492059.1

41. Purine-nucleoside phosphorylase (Deoxyguanosine), EC 2.4.2.4
   Deoxyguanosine + Phosphate <-> 2-Deoxy-D-ribose 1-phosphate + Guanine  (cytosol)
   Genes: WP_013492059.1

42. Purine-nucleoside phosphorylase (Deoxyinosine), EC 2.4.2.4
   Deoxyinosine + Phosphate <-> 2-Deoxy-D-ribose 1-phosphate + Hypoxanthine  (cytosol)
   Genes: WP_013492059.1

43. Hypoxanthine dehydrogenase, EC 1.17.1.4
   H2O + Hypoxanthine + Nicotinamide adenine dinucleotide -> H+ + Nicotinamide adenine dinucleotide - reduced + Xanthine  (cytosol)
   Genes: WP_013490988.1 or (WP_013492314.1 and WP_013492315.1)

44. Purine-nucleoside phosphorylase (Xanthosine), EC 2.4.2.1
   Phosphate + Xanthosine <-> Alpha-D-Ribose 1-phosphate + Xanthine  (cytosol)
   Genes: WP_013492059.1

45. Purine-nucleoside phosphorylase (Adenosine), EC 2.4.2.1
   Adenosine + Phosphate <-> Adenine + Alpha-D-Ribose 1-phosphate  (cytosol)
   Genes: WP_013492059.1

46. Adenine phosphoribosyltransferase, EC 2.4.2.8
   Adenine + 5-Phospho-alpha-D-ribose 1-diphosphate -> AMP + Diphosphate  (cytosol)
   Genes: WP_013492678.1

47. Purine-nucleoside phosphorylase (Guanosine), EC 2.4.2.15
   Guanosine + Phosphate <-> Guanine + Alpha-D-Ribose 1-phosphate  (cytosol)
   Genes: WP_013492059.1

48. Guanine deaminase, EC 3.5.4.3
   Guanine + H+ + H2O -> Ammonium + Xanthine  (cytosol)
   Genes: WP_013491504.1 or WP_013492312.1

49. Xanthine dehydrogenase, EC 1.17.1.4
   H2O + Nicotinamide adenine dinucleotide + Xanthine -> H+ + Nicotinamide adenine dinucleotide - reduced + Urate  (cytosol)
   Genes: WP_013490988.1 or (WP_013492314.1 and WP_013492315.1)

50. Guanine phosphoribosyltransferase, EC 2.4.2.8
   Guanine + 5-Phospho-alpha-D-ribose 1-diphosphate -> GMP + Diphosphate  (cytosol)
   Genes: WP_013492678.1

51. Guanylate kinase (GMP:ATP), EC 2.7.4.8
   ATP + GMP <-> ADP + GDP  (cytosol)
   Genes: WP_013492437.1

52. 5'-nucleotidase (GMP), EC 3.1.3.5
   GMP + H2O -> Guanosine + Phosphate  (cytosol)
   Genes: WP_013492144.1

53. Purine-nucleoside phosphorylase (Inosine), EC 2.4.2.15
   Inosine + Phosphate <-> Hypoxanthine + Alpha-D-Ribose 1-phosphate  (cytosol)
   Genes: WP_013492059.1

54. Hypoxanthine phosphoribosyltransferase (Hypoxanthine), EC 2.4.2.8
   Hypoxanthine + 5-Phospho-alpha-D-ribose 1-diphosphate -> IMP + Diphosphate  (cytosol)
   Genes: WP_013491464.1

55. Uridylate kinase (dUMP), EC 2.7.4.9
   ATP + DUMP <-> ADP + DUDP  (cytosol)
   Genes: WP_013491438.1 or WP_013492662.1

56. Nucleoside-diphosphate kinase (ATP:dUDP), EC 2.7.4.6
   ATP + DUDP <-> ADP + DUTP  (cytosol)
   Genes: WP_013493033.1

57. Nucleoside triphosphate pyrophosphorylase (dctp), EC 3.6.1.65
   DCTP + H2O -> DCMP + H+ + Diphosphate  (cytosol)
   Genes: WP_013491773.1 or WP_013491888.1 or WP_013494293.1

58. 5'-nucleotidase (dCMP), EC 3.1.3.89
   DCMP + H2O -> Deoxycytidine + Phosphate  (cytosol)
   Genes: WP_013492144.1

59. Deoxycytidine deaminase, EC 3.5.4.5
   Deoxycytidine + H+ + H2O -> Deoxyuridine + Ammonium  (cytosol)

60. Nucleoside triphosphate pyrophosphorylase (ctp), EC 3.6.1.8
   CTP + H2O -> CMP + H+ + Diphosphate  (cytosol)
   Genes: WP_013491773.1 or WP_013494293.1

61. GTP diphosphohydrolase, EC 3.6.1.5
   GTP + 2 H2O -> GMP + 2 H+ + 2 Phosphate  (cytosol)
   Genes: WP_013492677.1

62. GTP amine hydrolysis (spontaneous)
   GTP + H+ + H2O -> Ammonium + XTP  (cytosol)
   Genes: none (spontaneous)

63. Nucleoside triphosphate pyrophosphorylase (xtp), EC 3.6.1.66
   H2O + XTP -> H+ + Diphosphate + Xanthosine 5'-phosphate  (cytosol)
   Genes: WP_013492159.1

64. 5'-nucleotidase (XMP), EC 3.1.3.5
   H2O + Xanthosine 5'-phosphate -> Phosphate + Xanthosine  (cytosol)
   Genes: WP_013492144.1

65. Xanthosine hydrolase, EC 3.2.2.1
   H2O + Xanthosine -> D-Ribose + Xanthine  (cytosol)
   Genes: WP_013493638.1

66. Guanylate cyclase, EC 4.6.1.2
   GTP -> 3',5'-Cyclic GMP + Diphosphate  (cytosol)
   Genes: WP_013490952.1

67. 3',5'-cyclic-nucleotide phosphodiesterase, EC 3.1.4.35
   3',5'-Cyclic GMP + H2O -> GMP + H+  (cytosol)
   Genes: WP_013494422.1

68. Nucleoside-diphosphate kinase (ATP:GDP), EC 2.7.4.6
   ATP + GDP <-> ADP + GTP  (cytosol)
   Genes: WP_013493033.1

69. Nucleoside-diphosphate kinase (ATP:UDP), EC 2.7.4.6
   ATP + UDP <-> ADP + UTP  (cytosol)
   Genes: WP_013493033.1

70. Nucleoside triphosphate pyrophosphorylase (utp), EC 3.6.1.8
   H2O + UTP -> H+ + Diphosphate + UMP  (cytosol)
   Genes: WP_013491773.1

71. Nicotinate-nucleotide adenylyltransferase, EC 2.7.7.18
   ATP + H+ + Nicotinate D-ribonucleotide <-> Deamino-NAD+ + Diphosphate  (cytosol)
   Genes: WP_083807879.1

72. 5'-nucleotidase (XMP), EC 3.1.3.5
   H2O + Xanthosine 5'-phosphate -> Phosphate + Xanthosine  (periplasm)
   Genes: WP_083807930.1

73. 5'-nucleotidase (IMP), EC 3.1.3.5
   H2O + IMP -> Inosine + Phosphate  (periplasm)
   Genes: WP_083807930.1

74. 5'-nucleotidase (UMP), EC 3.1.3.5
   H2O + UMP -> Phosphate + Uridine  (periplasm)
   Genes: WP_083807930.1

75. 5'-nucleotidase (dCMP), EC 3.1.3.89
   DCMP + H2O -> Deoxycytidine + Phosphate  (periplasm)
   Genes: WP_083807930.1

76. 5'-nucleotidase (CMP), EC 3.1.3.91
   CMP + H2O -> Cytidine + Phosphate  (cytosol)
   Genes: WP_013492144.1

77. Cytidine deaminase, EC 3.5.4.5
   Cytidine + H+ + H2O -> Ammonium + Uridine  (cytosol)
   Genes: WP_013492049.1

78. ATP:cytidine 5'-phosphotransferase, EC 2.7.1.48
   ATP + Cytidine -> ADP + CMP + H+  (cytosol)
   Genes: WP_013492053.1

79. Cytidine kinase (GTP), EC 2.7.1.48
   Cytidine + GTP -> CMP + GDP + H+  (cytosol)
   Genes: WP_013492053.1

80. 5'-nucleotidase (CMP), EC 3.1.3.91
   CMP + H2O -> Cytidine + Phosphate  (periplasm)
   Genes: WP_083807930.1

81. 5'-nucleotidase (dTMP), EC 3.1.3.89
   DTMP + H2O -> Phosphate + Thymidine  (periplasm)
   Genes: WP_083807930.1

82. 5'-nucleotidase (dAMP), EC 3.1.3.89
   DAMP + H2O -> Deoxyadenosine + Phosphate  (periplasm)
   Genes: WP_083807930.1

83. 5'-nucleotidase (AMP), EC 3.1.3.5
   AMP + H2O -> Adenosine + Phosphate  (cytosol)
   Genes: WP_013492144.1

84. Adenosine deaminase, EC 3.5.4.4
   Adenosine + H+ + H2O -> Inosine + Ammonium  (cytosol)
   Genes: WP_013492052.1 or WP_041307764.1

85. Inosine hydrolase, EC 3.2.2.8
   H2O + Inosine -> Hypoxanthine + D-Ribose  (cytosol)
   Genes: WP_013493638.1

86. Adenosine kinase, EC 2.7.1.74
   Adenosine + ATP -> ADP + AMP + H+  (cytosol)
   Genes: WP_013492819.1

87. 5'-nucleotidase (AMP), EC 3.1.3.5
   AMP + H2O -> Adenosine + Phosphate  (periplasm)
   Genes: WP_083807930.1

88. 5'-nucleotidase (dGMP), EC 3.1.3.89
   DGMP + H2O -> Deoxyguanosine + Phosphate  (periplasm)
   Genes: WP_083807930.1

89. 5'-nucleotidase (GMP), EC 3.1.3.5
   GMP + H2O -> Guanosine + Phosphate  (periplasm)
   Genes: WP_083807930.1

90. Nucleoside-triphosphatase (GTP), EC 3.6.5.6
   GTP + H2O -> GDP + H+ + Phosphate  (cytosol)
   Genes: WP_013493353.1

91. Nucleoside triphosphate pyrophosphorylase (gtp), EC 3.6.1.8
   GTP + H2O -> GMP + H+ + Diphosphate  (cytosol)
   Genes: WP_013491773.1 or WP_013491888.1 or WP_013492524.1

92. Nucleoside triphosphate pyrophosphorylase (atp), EC 3.6.1.8
   ATP + H2O -> AMP + H+ + Diphosphate  (cytosol)
   Genes: WP_013491773.1

93. Nucleoside triphosphate tripolyhydrolase
   GTP + H2O -> Guanosine + Inorganic triphosphate  (cytosol)
   Genes: WP_013492939.1

94. Ribonucleoside-diphosphate reductase (ADP), EC 1.17.4.1
   ADP + Reduced thioredoxin -> DADP + H2O + Oxidized thioredoxin  (cytosol)
   Genes: WP_013492136.1 or WP_013492273.1 or WP_013494418.1

95. Deoxyadenylate kinase, EC 2.7.4.3
   ATP + DAMP <-> ADP + DADP  (cytosol)
   Genes: WP_013494411.1

96. Nucleoside-diphosphate kinase (ATP:dADP), EC 2.7.4.6
   ATP + DADP <-> ADP + DATP  (cytosol)
   Genes: WP_013493033.1

97. Nucleoside triphosphate pyrophosphorylase (datp), EC 3.6.1.19
   DATP + H2O -> DAMP + H+ + Diphosphate  (cytosol)
   Genes: WP_013491773.1

98. 5'-nucleotidase (dAMP), EC 3.1.3.89
   DAMP + H2O -> Deoxyadenosine + Phosphate  (cytosol)
   Genes: WP_013492144.1

99. Deoxyadenosine deaminase, EC 3.5.4.4
   Deoxyadenosine + H+ + H2O -> Deoxyinosine + Ammonium  (cytosol)
   Genes: WP_041307764.1

100. Ribonucleoside-diphosphate reductase (GDP), EC 1.17.4.1
   GDP + Reduced thioredoxin -> DGDP + H2O + Oxidized thioredoxin  (cytosol)
   Genes: WP_013492136.1 or WP_013492273.1 or WP_013494418.1

101. Deoxyguanylate kinase (dGMP:ATP), EC 2.7.4.8
   ATP + DGMP <-> ADP + DGDP  (cytosol)
   Genes: WP_013492437.1

102. Nucleoside-diphosphate kinase (ATP:dGDP), EC 2.7.4.6
   ATP + DGDP <-> ADP + DGTP  (cytosol)
   Genes: WP_013493033.1

103. Nucleoside triphosphate pyrophosphorylase (dgtp), EC 3.6.1.19
   DGTP + H2O -> DGMP + H+ + Diphosphate  (cytosol)
   Genes: WP_013491773.1 or WP_013491888.1 or WP_013492524.1

104. 5'-nucleotidase (dGMP), EC 3.1.3.89
   DGMP + H2O -> Deoxyguanosine + Phosphate  (cytosol)
   Genes: WP_013492144.1

105. Nucleoside triphosphate tripolyhydrolase, EC 3.1.5.1
   DGTP + H2O -> Deoxyguanosine + Inorganic triphosphate  (cytosol)
   Genes: WP_013492939.1

106. Ribonucleoside-diphosphate reductase (UDP), EC 1.17.4.1
   Reduced thioredoxin + UDP -> DUDP + H2O + Oxidized thioredoxin  (cytosol)
   Genes: WP_013492136.1 or WP_013492273.1 or WP_013494418.1

Genes: WP_013492144.1, WP_013492052.1, WP_041307764.1, WP_013493549.1, WP_013490952.1, WP_013492080.1, WP_083807858.1, WP_013492819.1, WP_013492678.1, WP_013491268.1, WP_013492049.1, WP_013492053.1, WP_013491477.1, WP_013492662.1, WP_013494411.1, WP_013491158.1, WP_013492437.1, WP_013491438.1, WP_013492768.1, WP_013491888.1, WP_013492761.1, WP_013492677.1, WP_013491504.1, WP_013492312.1, WP_013490988.1, WP_013492314.1, WP_013492315.1, WP_013491464.1, WP_013493638.1, WP_013493033.1, WP_083807879.1, WP_013493159.1, WP_083807930.1, WP_013493353.1, WP_013491773.1, WP_013492524.1, WP_013492159.1, WP_013494293.1, WP_013492939.1, WP_013494422.1, WP_013492059.1, WP_013492136.1, WP_013492273.1, WP_013494418.1, WP_041307324.1, WP_013493009.1, WP_013494176.1, WP_013493091.1, WP_013491267.1, WP_013492428.1